Prephenate biosynthesis in Neohortaea acidophila

Class: Metabolic intermediate biosynthesis. Proteins placed by automatic annotation (unreviewed entries).

Sub-pathway: prephenate from chorismate
Step 1 of 1: chorismate mutase (EC 5.4.99.5). Genes: BDY17DRAFT_296961 (A0A6A6PU15)
  chorismate = prephenate [RHEA:13897]
